MapMan bin: RNA processing > pre-mRNA splicing > spliceosome-associated non-snRNP MOS4-associated complex (MAC) > core components > component MOS4
Species: Medicago truncatula
Database: MapMan bin assignment (PLAZA 5.0)
Identifier: 16.2.5.1.1
Parent bin: RNA processing > pre-mRNA splicing > spliceosome-associated non-snRNP MOS4-associated complex (MAC) > core components

Genes assigned to this bin (1):
- Medtr8g106740
